A KEGG organism pathway
Organism: Camelina sativa (false flax) (Eukaryotes > Plants > Eudicots > Mustard family)
Derived from the reference map by orthology, which does not show that the pathway is active here.

## Reaction sequence 1 (genes listed for only part of it)
1. L-Tryptophan => Indole-3-acetaldehyde oxime. L-Tryptophan + 2 [Reduced NADPH---hemoprotein reductase] + 2 Oxygen <=> Indole-3-acetaldehyde oxime + 2 [Oxidized NADPH---hemoprotein reductase] + CO2 + 3 H2O (R08160, EC 1.14.14.156). Catalysed by tryptophan N-monooxygenase: 104716281, 104720922, 104729322, 104729349; tryptophan N-monooxygenase: 104702772, 104713678, CYP79B3 (104751874).
2. Indole-3-acetaldehyde oxime => S-[(E)-N-Hydroxy(indol-3-yl)acetimidoyl]-L-glutathione. Reaction R11734. No gene is listed for this step.
3. S-[(E)-N-Hydroxy(indol-3-yl)acetimidoyl]-L-glutathione => (E)-1-(L-Cysteinylglycine-S-yl)-N-hydroxy-2-(1H-indol-3-yl)ethane-1-imine. S-[(E)-N-Hydroxy(indol-3-yl)acetimidoyl]-L-glutathione + H2O <=> (E)-1-(L-Cysteinylglycine-S-yl)-N-hydroxy-2-(1H-indol-3-yl)ethane-1-imine + L-Glutamate (R11793, EC 3.4.19.16). Catalysed by glucosinolate gamma-glutamyl hydrolase: 104752025.
4. (E)-1-(L-Cysteinylglycine-S-yl)-N-hydroxy-2-(1H-indol-3-yl)ethane-1-imine => Indolylmethylthiohydroximate. Reaction R13766. No gene is listed for this step.
5. Indolylmethylthiohydroximate => Indolylmethyl-desulfoglucosinolate. Indolylmethylthiohydroximate + UDP-glucose <=> Indolylmethyl-desulfoglucosinolate + UDP (R08164, EC 2.4.1.195). Catalysed by N-hydroxythioamide S-beta-glucosyltransferase: 104741102, 104756783, 104759733, 104776536.
6. Indolylmethyl-desulfoglucosinolate => Glucobrassicin. Indolylmethyl-desulfoglucosinolate + 3'-Phosphoadenylyl sulfate <=> Glucobrassicin + Adenosine 3',5'-bisphosphate (R08167, EC 2.8.2.24). Catalysed by aromatic desulfoglucosinolate sulfotransferase: 104704865, 104713044.

## Further reactions
L-Leucine <=> 4-Methyl-2-oxopentanoate. L-Leucine + 2-Oxoglutarate <=> 4-Methyl-2-oxopentanoate + L-Glutamate (R01090, EC 2.6.1.42). Catalysed by branched-chain amino acid aminotransferase: 104711489, 104727240, 104739613, 104739614, 104739616, 104742544, 104742545, 104744239, 104755218, 104755220, 104757397, 104757398, 104762765, 104768388, 104768401, 104777934, 104777936, 104780791, 104791194.
L-Valine <=> 3-Methyl-2-oxobutanoic acid. L-Valine + 2-Oxoglutarate <=> 3-Methyl-2-oxobutanoic acid + L-Glutamate (R01214, EC 2.6.1.42). Catalysed by branched-chain amino acid aminotransferase: 104711489, 104727240, 104739613, 104739614, 104739616, 104742544, 104742545, 104744239, 104755218, 104755220, 104757397, 104757398, 104762765, 104768388, 104768401, 104777934, 104777936, 104780791, 104791194.
L-Isoleucine <=> (S)-3-Methyl-2-oxopentanoic acid. L-Isoleucine + 2-Oxoglutarate <=> (S)-3-Methyl-2-oxopentanoic acid + L-Glutamate (R02199, EC 2.6.1.42). Catalysed by branched-chain amino acid aminotransferase: 104711489, 104727240, 104739613, 104739614, 104739616, 104742544, 104742545, 104744239, 104755218, 104755220, 104757397, 104757398, 104762765, 104768388, 104768401, 104777934, 104777936, 104780791, 104791194.
Indole-3-acetaldehyde oxime => S-(Indolylmethylthiohydroximoyl)-L-cysteine. Indole-3-acetaldehyde oxime + L-Cysteine + NADPH + Oxygen + H+ <=> S-(Indolylmethylthiohydroximoyl)-L-cysteine + NADP+ + 2 H2O (R08168, EC 1.14.14.45). Catalysed by aromatic aldoxime N-monooxygenase: 104721689, 104727643, 104730102.
S-(Indolylmethylthiohydroximoyl)-L-cysteine => Indolylmethylthiohydroximate. S-(Indolylmethylthiohydroximoyl)-L-cysteine + H2O <=> Indolylmethylthiohydroximate + Pyruvate + Ammonia (R08170, EC 4.4.1.-). Catalysed by S-alkyl-thiohydroximate lyase SUR1: SUR1 (104747796), 104766764.
Links Glucobrassicin and Indolyl-N-(sulfonatooxy)methanimidothioate. Glucobrassicin + H2O <=> Indolyl-N-(sulfonatooxy)methanimidothioate + D-Glucose (R13793). Catalysed by myrosinase: 104706917, 104709410, 104722831, 104742660, 104742774, 104758457, 104758594, 104771080, 104771081, 104778056.
Links Indolyl-N-(sulfonatooxy)methanimidothioate and 3-Indoleacetonitrile. Indolyl-N-(sulfonatooxy)methanimidothioate <=> 3-Indoleacetonitrile + Sulfate + Sulfur (R13794). Catalysed by thiohydroximate-O-sulfate sulfate/sulfur-lyase (nitrile-forming): 104745971, 104745975, 104765478, 104765479, 104765481, 104770869, 104781292.
L-Methionine <=> 4-Methylthio-2-oxobutanoic acid. L-Methionine + 2-Oxo acid <=> 4-Methylthio-2-oxobutanoic acid + L-Amino acid (R08618, EC 2.6.1.88). Catalysed by methionine transaminase: 104765840.
4-Methylthio-2-oxobutanoic acid => 2-(2'-Methylthio)ethylmalic acid. 4-Methylthio-2-oxobutanoic acid + Acetyl-CoA + H2O <=> 2-(2'-Methylthio)ethylmalic acid + CoA (R08619, EC 2.3.3.17). Catalysed by methylthioalkylmalate synthase 1: 104706601, 104706602, 104706603, 104736315, 104736316, 104736317, 104770650, 104770651, 104770652.
2-(2'-Methylthio)ethylmalic acid <=> 3-(2'-Methylthio)ethylmalic acid (R08620, EC 4.2.1.170). Catalysed by 3-isopropylmalate/(R)-2-methylmalate dehydratase large subunit: 104719113, 104723857, 104732372; 3-isopropylmalate/methylthioalkylmalate dehydratase small subunit: 104781808, 104782825, 104785046, 104788127, 104792177, 104793241.
3-(2'-Methylthio)ethylmalic acid => 2-Oxo-5-methylthiopentanoic acid. 3-(2'-Methylthio)ethylmalic acid + NAD+ <=> 2-Oxo-5-methylthiopentanoic acid + CO2 + NADH + H+ (R08621, EC 1.1.1.-). Catalysed by 3-isopropylmalate/methylthioalkylmalate dehydrogenase: 104735438, 104769651.
2-Oxo-5-methylthiopentanoic acid <=> Homomethionine. 2-Oxo-5-methylthiopentanoic acid + L-Amino acid <=> Homomethionine + 2-Oxo acid (R08622, EC 2.6.1.-). Catalysed by branched-chain amino acid aminotransferase: 104711489, 104727240, 104739613, 104739614, 104739616, 104742544, 104742545, 104744239, 104755218, 104755220, 104757397, 104757398, 104762765, 104768388, 104768401, 104777934, 104777936, 104780791, 104791194.
Homomethionine => 4-Methylthiobutanaldoxime. Homomethionine + 2 [Reduced NADPH---hemoprotein reductase] + 2 Oxygen <=> 4-Methylthiobutanaldoxime + 2 [Oxidized NADPH---hemoprotein reductase] + CO2 + 3 H2O (R08665, EC 1.14.14.42). Catalysed by homomethionine N-monooxygenase: 104740326, 104743340, 104755961, 104755962, 104775479, 104775492.
4-Methylthiobutanaldoxime => S-(4-Methylthiobutylthiohydroximoyl)-L-cysteine. 4-Methylthiobutanaldoxime + L-Cysteine + [Reduced NADPH---hemoprotein reductase] + Oxygen <=> S-(4-Methylthiobutylthiohydroximoyl)-L-cysteine + [Oxidized NADPH---hemoprotein reductase] + 2 H2O (R08666, EC 1.14.14.43). Catalysed by (methylthio)alkanaldoxime N-monooxygenase: 104719080, 104732331, 104772976, 104773989.
S-(4-Methylthiobutylthiohydroximoyl)-L-cysteine => 4-Methylthiobutylthiohydroximate. S-(4-Methylthiobutylthiohydroximoyl)-L-cysteine + H2O <=> 4-Methylthiobutylthiohydroximate + Pyruvate + Ammonia (R08667, EC 4.4.1.-). Catalysed by S-alkyl-thiohydroximate lyase SUR1: SUR1, 104766764.
4-Methylthiobutylthiohydroximate => 3-Methylthiopropyl-desulfoglucosinolate. 4-Methylthiobutylthiohydroximate + UDP-glucose <=> 3-Methylthiopropyl-desulfoglucosinolate + UDP (R08668, EC 2.4.1.195). Catalysed by N-hydroxythioamide S-beta-glucosyltransferase: 104741102, 104756783, 104759733, 104776536.
3-Methylthiopropyl-desulfoglucosinolate => Glucoiberverin. 3-Methylthiopropyl-desulfoglucosinolate + 3'-Phosphoadenylyl sulfate <=> Glucoiberverin + Adenosine 3',5'-bisphosphate (R08669, EC 2.8.2.-). Catalysed by aromatic desulfoglucosinolate sulfotransferase: 104704865, 104713044; aliphatic desulfoglucosinolate sulfotransferase: 104702118, 104740557, 104756199, 104778776.
Links Glucoiberverin and Glucoiberin. Glucoiberverin + NADPH + H+ + Oxygen <=> Glucoiberin + NADP+ + H2O (R13773). Catalysed by aliphatic glucosinolate S-oxygenase: 104703860, 104714593, 104714594, 104739865, 104739867, 104755480.
Links Sinigrin and N-(Sulfonatooxy)prop-2-enimidothioate. Sinigrin + H2O <=> N-(Sulfonatooxy)prop-2-enimidothioate + D-Glucose (R13778, EC 3.2.1.147). Catalysed by myrosinase: 104706917, 104709410, 104722831, 104742660, 104742774, 104758457, 104758594, 104771080, 104771081, 104778056.
Links N-(Sulfonatooxy)prop-2-enimidothioate and 3-Butenylnitrile. N-(Sulfonatooxy)prop-2-enimidothioate <=> 3-Butenylnitrile + Sulfate + Sulfur (R13796). Catalysed by thiohydroximate-O-sulfate sulfate/sulfur-lyase (nitrile-forming): 104745971, 104745975, 104765478, 104765479, 104765481, 104770869, 104781292.
2-Oxo-5-methylthiopentanoic acid => 2-(3'-Methylthio)propylmalic acid. 2-Oxo-5-methylthiopentanoic acid + Acetyl-CoA + H2O <=> 2-(3'-Methylthio)propylmalic acid + CoA (R08623, EC 2.3.3.17). Catalysed by methylthioalkylmalate synthase 1: 104706601, 104706602, 104706603, 104736315, 104736316, 104736317, 104770650, 104770651, 104770652.
2-(3'-Methylthio)propylmalic acid <=> 3-(3'-Methylthio)propylmalic acid (R08624, EC 4.2.1.170). Catalysed by 3-isopropylmalate/(R)-2-methylmalate dehydratase large subunit: 104719113, 104723857, 104732372; 3-isopropylmalate/methylthioalkylmalate dehydratase small subunit: 104781808, 104782825, 104785046, 104788127, 104792177, 104793241.
3-(3'-Methylthio)propylmalic acid => 2-Oxo-6-methylthiohexanoic acid. 3-(3'-Methylthio)propylmalic acid + NAD+ <=> 2-Oxo-6-methylthiohexanoic acid + CO2 + NADH + H+ (R08625, EC 1.1.1.-). Catalysed by 3-isopropylmalate/methylthioalkylmalate dehydrogenase: 104735438, 104769651.
2-Oxo-6-methylthiohexanoic acid <=> Dihomomethionine. 2-Oxo-6-methylthiohexanoic acid + L-Amino acid <=> Dihomomethionine + 2-Oxo acid (R08626, EC 2.6.1.-). Catalysed by branched-chain amino acid aminotransferase: 104711489, 104727240, 104739613, 104739614, 104739616, 104742544, 104742545, 104744239, 104755218, 104755220, 104757397, 104757398, 104762765, 104768388, 104768401, 104777934, 104777936, 104780791, 104791194.
Dihomomethionine => 5-Methylthiopentanaldoxime. Dihomomethionine + 2 [Reduced NADPH---hemoprotein reductase] + 2 Oxygen <=> 5-Methylthiopentanaldoxime + 2 [Oxidized NADPH---hemoprotein reductase] + CO2 + 3 H2O (R08670, EC 1.14.14.42). Catalysed by homomethionine N-monooxygenase: 104740326, 104743340, 104755961, 104755962, 104775479, 104775492.
2-(4'-Methylthio)butylmalic acid <=> 3-(4'-Methylthio)butylmalic acid (R08628, EC 4.2.1.170). Catalysed by 3-isopropylmalate/(R)-2-methylmalate dehydratase large subunit: 104719113, 104723857, 104732372; 3-isopropylmalate/methylthioalkylmalate dehydratase small subunit: 104781808, 104782825, 104785046, 104788127, 104792177, 104793241.
3-(4'-Methylthio)butylmalic acid => 2-Oxo-7-methylthioheptanoic acid. 3-(4'-Methylthio)butylmalic acid + NAD+ <=> 2-Oxo-7-methylthioheptanoic acid + CO2 + NADH + H+ (R08629, EC 1.1.1.-). Catalysed by 3-isopropylmalate/methylthioalkylmalate dehydrogenase: 104735438, 104769651.
2-(5'-Methylthio)pentylmalic acid <=> 3-(5'-Methylthio)pentylmalic acid (R08634, EC 4.2.1.170). Catalysed by 3-isopropylmalate/(R)-2-methylmalate dehydratase large subunit: 104719113, 104723857, 104732372; 3-isopropylmalate/methylthioalkylmalate dehydratase small subunit: 104781808, 104782825, 104785046, 104788127, 104792177, 104793241.
3-(5'-Methylthio)pentylmalic acid => 2-Oxo-8-methylthiooctanoic acid. 3-(5'-Methylthio)pentylmalic acid + NAD+ <=> 2-Oxo-8-methylthiooctanoic acid + CO2 + NADH + H+ (R08636, EC 1.1.1.-). Catalysed by 3-isopropylmalate/methylthioalkylmalate dehydrogenase: 104735438, 104769651.
Tetrahomomethionine => 7-Methylthioheptanaldoxime. Tetrahomomethionine + 2 [Reduced NADPH---hemoprotein reductase] + 2 Oxygen <=> 7-Methylthioheptanaldoxime + 2 [Oxidized NADPH---hemoprotein reductase] + CO2 + 3 H2O (R08673, EC 1.14.14.42). Catalysed by homomethionine N-monooxygenase: 104740326, 104743340, 104755961, 104755962, 104775479, 104775492.
2-(6'-Methylthio)hexylmalic acid <=> 3-(6'-Methylthio)hexylmalic acid (R08641, EC 4.2.1.170). Catalysed by 3-isopropylmalate/(R)-2-methylmalate dehydratase large subunit: 104719113, 104723857, 104732372; 3-isopropylmalate/methylthioalkylmalate dehydratase small subunit: 104781808, 104782825, 104785046, 104788127, 104792177, 104793241.
3-(6'-Methylthio)hexylmalic acid => 2-Oxo-9-methylthiononanoic acid. 3-(6'-Methylthio)hexylmalic acid + NAD+ <=> 2-Oxo-9-methylthiononanoic acid + CO2 + NADH + H+ (R08642, EC 1.1.1.-). Catalysed by 3-isopropylmalate/methylthioalkylmalate dehydrogenase: 104735438, 104769651.
2-(7'-Methylthio)heptylmalic acid <=> 3-(7'-Methylthio)heptylmalic acid (R08645, EC 4.2.1.170). Catalysed by 3-isopropylmalate/(R)-2-methylmalate dehydratase large subunit: 104719113, 104723857, 104732372; 3-isopropylmalate/methylthioalkylmalate dehydratase small subunit: 104781808, 104782825, 104785046, 104788127, 104792177, 104793241.
3-(7'-Methylthio)heptylmalic acid => 2-Oxo-10-methylthiodecanoic acid. 3-(7'-Methylthio)heptylmalic acid + NAD+ <=> 2-Oxo-10-methylthiodecanoic acid + CO2 + NADH + H+ (R08646, EC 1.1.1.-). Catalysed by 3-isopropylmalate/methylthioalkylmalate dehydrogenase: 104735438, 104769651.
Hexahomomethionine => 9-Methylthiononanaldoxime. Hexahomomethionine + 2 [Reduced NADPH---hemoprotein reductase] + 2 Oxygen <=> 9-Methylthiononanaldoxime + 2 [Oxidized NADPH---hemoprotein reductase] + CO2 + 3 H2O (R08675, EC 1.14.14.42). Catalysed by homomethionine N-monooxygenase: 104740326, 104743340, 104755961, 104755962, 104775479, 104775492.
4-Methylthiobutyl-desulfoglucosinolate => Glucoerucin. 4-Methylthiobutyl-desulfoglucosinolate + 3'-Phosphoadenylyl sulfate <=> Glucoerucin + Adenosine 3',5'-bisphosphate (R08671, EC 2.8.2.-). Catalysed by aromatic desulfoglucosinolate sulfotransferase: 104704865, 104713044; aliphatic desulfoglucosinolate sulfotransferase: 104702118, 104740557, 104756199, 104778776.
Links Glucoerucin and Glucoraphanin. Glucoerucin + NADPH + H+ + Oxygen <=> Glucoraphanin + NADP+ + H2O (R13775). Catalysed by aliphatic glucosinolate S-oxygenase: 104703860, 104714593, 104714594, 104739865, 104739867, 104755480.
Gluconapin <=> Progoitrin (R13777). Catalysed by 3-butenylglucosinolate 2-hydroxylase: 104700395, 104786549.
Trihomomethionine => 6-Methylthiohexanaldoxime. Trihomomethionine + 2 [Reduced NADPH---hemoprotein reductase] + 2 Oxygen <=> 6-Methylthiohexanaldoxime + 2 [Oxidized NADPH---hemoprotein reductase] + CO2 + 3 H2O (R08672, EC 1.14.14.42). Catalysed by homomethionine N-monooxygenase: 104740326, 104743340, 104755961, 104755962, 104775479, 104775492.
L-Phenylalanine => (E)-Phenylacetaldoxime. L-Phenylalanine + 2 Oxygen + 2 [Reduced NADPH---hemoprotein reductase] <=> (E)-Phenylacetaldoxime + 2 [Oxidized NADPH---hemoprotein reductase] + CO2 + 3 H2O (R09578, EC 1.14.14.40). Catalysed by phenylalanine N-monooxygenase: 104768722, 109128315.
(E)-Phenylacetaldoxime => S-(Phenylacetothiohydroximoyl)-L-cysteine. (E)-Phenylacetaldoxime + L-Cysteine + NADPH + Oxygen + H+ <=> S-(Phenylacetothiohydroximoyl)-L-cysteine + NADP+ + 2 H2O (R10670, EC 1.14.14.45). Catalysed by aromatic aldoxime N-monooxygenase: 104721689, 104727643, 104730102.
S-(Phenylacetothiohydroximoyl)-L-cysteine => Phenylacetothiohydroximate. S-(Phenylacetothiohydroximoyl)-L-cysteine + H2O <=> Phenylacetothiohydroximate + Pyruvate + Ammonia (R08654, EC 4.4.1.-). Catalysed by S-alkyl-thiohydroximate lyase SUR1: SUR1, 104766764.
Phenylacetothiohydroximate => Benzyl-desulfoglucosinolate. UDP-glucose + Phenylacetothiohydroximate <=> UDP + Desulfoglucotropeolin (R03213, EC 2.4.1.195). Catalysed by N-hydroxythioamide S-beta-glucosyltransferase: 104741102, 104756783, 104759733, 104776536.
Benzyl-desulfoglucosinolate => Glucotropaeolin. 3'-Phosphoadenylyl sulfate + Desulfoglucotropeolin <=> Adenosine 3',5'-bisphosphate + Glucotropaeolin (R03214, EC 2.8.2.24). Catalysed by aromatic desulfoglucosinolate sulfotransferase: 104704865, 104713044.
Links Glucotropaeolin and Phenyl-N-(sulfonatooxy)methanimidothioate. Glucotropaeolin + H2O <=> Phenyl-N-(sulfonatooxy)methanimidothioate + D-Glucose (R13779). Catalysed by myrosinase: 104706917, 104709410, 104722831, 104742660, 104742774, 104758457, 104758594, 104771080, 104771081, 104778056.
Links Phenyl-N-(sulfonatooxy)methanimidothioate and Phenylacetonitrile. Phenyl-N-(sulfonatooxy)methanimidothioate <=> Phenylacetonitrile + Sulfate + Sulfur (R13795). Catalysed by thiohydroximate-O-sulfate sulfate/sulfur-lyase (nitrile-forming): 104745971, 104745975, 104765478, 104765479, 104765481, 104770869, 104781292.
(E)-4-Hydroxyphenylacetaldoxime => S-(Hydroxyphenylacetothiohydroximoyl)-L-cysteine. (E)-4-Hydroxyphenylacetaldehyde oxime + L-Cysteine + NADPH + Oxygen + H+ <=> S-(Hydroxyphenylacetothiohydroximoyl)-L-cysteine + NADP+ + 2 H2O (R10672, EC 1.14.14.45). Catalysed by aromatic aldoxime N-monooxygenase: 104721689, 104727643, 104730102.
S-(Hydroxyphenylacetothiohydroximoyl)-L-cysteine => p-Hydroxyphenylacetothiohydroximate. S-(Hydroxyphenylacetothiohydroximoyl)-L-cysteine + H2O <=> p-Hydroxyphenylacetothiohydroximate + Pyruvate + Ammonia (R08660, EC 4.4.1.-). Catalysed by S-alkyl-thiohydroximate lyase SUR1: SUR1, 104766764.
p-Hydroxybenzyldesulphoglucosinolate => Sinalbin. p-Hydroxybenzyldesulphoglucosinolate + 3'-Phosphoadenylyl sulfate <=> Sinalbin + Adenosine 3',5'-bisphosphate (R08662, EC 2.8.2.-). Catalysed by aromatic desulfoglucosinolate sulfotransferase: 104704865, 104713044.
7-Methylthioheptyl-desulfoglucosinolate => 7-Methylthioheptyl glucosinolate. 3'-Phosphoadenylyl sulfate + 7-Methylthioheptyl-desulfoglucosinolate <=> Adenosine 3',5'-bisphosphate + 7-Methylthioheptyl glucosinolate (R11887, EC 2.8.2.38). Catalysed by aliphatic desulfoglucosinolate sulfotransferase: 104702118, 104740557, 104756199, 104778776.
8-Methylthiooctyl-desulfoglucosinolate => 8-Methylthiooctyl glucosinolate. 3'-Phosphoadenylyl sulfate + 8-Methylthiooctyl-desulfoglucosinolate <=> Adenosine 3',5'-bisphosphate + 8-Methylthiooctyl glucosinolate (R11888, EC 2.8.2.38). Catalysed by aliphatic desulfoglucosinolate sulfotransferase: 104702118, 104740557, 104756199, 104778776.
Links S-Glutathione-thiohydroximate and S-Cysteinylglycine-thiohydroximate. S-Glutathione-thiohydroximate + H2O <=> S-Cysteinylglycine-thiohydroximate + L-Glutamate (R13769, EC 3.4.19.16). Catalysed by glucosinolate gamma-glutamyl hydrolase: 104752025.
Links 4-Hydroxyglucobrassicin and 4-Methoxyglucobrassicin. 4-Hydroxyglucobrassicin + S-Adenosyl-L-methionine <=> 4-Methoxyglucobrassicin + S-Adenosyl-L-homocysteine (R13772, EC 2.1.1.-). Catalysed by hydroxy-3-indolylmethylglucosinolate O-methyltransferase: IGMT5 (104702446), 104713346, 104740806, 104751574, 104756468, 104756469, 104776233.
Links Glucosinolate and N-(Sulfonatooxy)alkanimidothioate. Glucosinolate + H2O <=> N-(Sulfonatooxy)alkanimidothioate + D-Glucose (R13786). Catalysed by myrosinase: 104706917, 104709410, 104722831, 104742660, 104742774, 104758457, 104758594, 104771080, 104771081, 104778056.

## Other genes on the map
104716387: indol-3-yl-methylglucosinolate hydroxylase [K00517; EC 1.14.-.-]
104721024: indol-3-yl-methylglucosinolate hydroxylase [K00517; EC 1.14.-.-]
104729428: indol-3-yl-methylglucosinolate hydroxylase [K00517; EC 1.14.-.-]

Name of this pathway: Glucosinolate biosynthesis - Camelina sativa (false flax)
KEGG pathway csat00966
Class: Metabolism > Biosynthesis of other secondary metabolites

Glucosinolates are biologically active secondary metabolites found in Brassicaceae (mustard family) and related families.These compounds are genetically variable within plant species and used as natural pesticides, such as against insect herbivores. All glucosinolates share a common structure consisting of a beta-thioglucose moiety, a sulfonated oxime moiety, and a variable aglycone side chain derived from an alpha-amino acid. Genes encoding glucosinolate biosynthetic enzymes have been identified in Arabidopsis thaliana by genetic polymorphisms and loss-of-function mutations. This map shows examples of side chain elongation in methionine-derived glucosinolates and the core pathway for biosynthesis of glucosinolates from amino acids.

## Modules complete in this genome
Glucosinolate biosynthesis, tryptophan => glucobrassicin (M00370)
Glucosinolate biosynthesis, homomethionine => glucoiberverin / dihomomethionine => glucoerucin (M01064)
